Ubiquinone and other terpenoid-quinone biosynthesis - Streptomyces cinnabarinus
KEGG pathway scir00130
Organism: Streptomyces cinnabarinus (Prokaryotes > Bacteria > Actinomycetota > Streptomyces)
Derived from the reference map by orthology, which does not show that the pathway is active here.
Class: Metabolism > Metabolism of cofactors and vitamins

Ubiquinone (UQ), also called coenzyme Q, and plastoquinone (PQ) are electron carriers in oxidative phosphorylation and photosynthesis, respectively. The quinoid nucleus of ubiquinone is derived from the shikimate pathway; 4-hydroxybenzoate is directly formed from chorismate in bacteria, while it can be formed from either chorismate or tyrosine in yeast. The following biosynthesis of terpenoid moiety involves reactions of prenylation, decarboxylation, and three hydroxylations alternating with three methylations. The order of these reactions are somewhat different between bacteria and yeast. Phylloquinone (vitamin K1), menaquinone (vitamin K2), and tocopherol (vitamin E) are fat-soluble vitamins. Phylloquinone is a compound present in all photosynthetic plants serving as a cofactor for photosystem I-mediated electron transport. Menaquinone is an obligatory component of the electron-transfer pathway in bacteria.

Menaquinone biosynthesis, futalosine pathway (module M00930, complete in this genome):
Step 1: Chorismate => 3-[(1-Carboxyvinyl)oxy]benzoate. Chorismate <=> 3-[(1-Carboxyvinyl)oxy]benzoate + H2O (R10666, EC 4.2.1.151). Catalysed by chorismate dehydratase: STRCI_004703.
Step 2: 3-[(1-Carboxyvinyl)oxy]benzoate => 6-Amino-6-deoxyfutalosine. S-Adenosyl-L-methionine + 3-[(1-Carboxyvinyl)oxy]benzoate + H2O <=> 6-Amino-6-deoxyfutalosine + L-Methionine + HCO3- (R10667, EC 2.5.1.120). Catalysed by aminodeoxyfutalosine synthase: mqnE (STRCI_004687).
Step 3: 6-Amino-6-deoxyfutalosine => Futalosine. 6-Amino-6-deoxyfutalosine + H2O <=> Futalosine + Ammonia (R10695, EC 3.5.4.40). Catalysed by aminodeoxyfutalosine deaminase: STRCI_005866.
Step 4: Futalosine => Dehypoxanthine futalosine. Futalosine + H2O <=> Dehypoxanthine futalosine + Hypoxanthine (R08587, EC 3.2.2.26). Catalysed by futalosine hydrolase: STRCI_003739.
Step 5: Dehypoxanthine futalosine => Cyclic dehypoxanthine futalosine. Dehypoxanthine futalosine + S-Adenosyl-L-methionine <=> Cyclic dehypoxanthine futalosine + 5'-Deoxyadenosine + L-Methionine (R08588, EC 1.21.98.1). Catalysed by cyclic dehypoxanthinyl futalosine synthase: mqnC (STRCI_004737).
Step 6: Cyclic dehypoxanthine futalosine => 1,4-Dihydroxy-6-naphthoate. Cyclic dehypoxanthine futalosine <=> 1,4-Dihydroxy-6-naphthoate + Glycerone (R08589, EC 4.1.99.29). Catalysed by 5,8-dihydroxy-2-naphthoate synthase: STRCI_003740.

Further reactions:
  Chorismate <=> Isochorismate (R01717, EC 5.4.4.2). Catalysed by isochorismate synthase: STRCI_000340.
  4-Hydroxybenzoate + all-trans-Polyprenyl diphosphate => 4-Hydroxy-3-polyprenylbenzoate. all-trans-Polyprenyl diphosphate + 4-Hydroxybenzoate <=> 4-Hydroxy-3-polyprenylbenzoate + Diphosphate (R05000, EC 2.5.1.39). Catalysed by 4-hydroxybenzoate polyprenyltransferase: STRCI_004684.
  2-Methoxy-6-all-trans-polyprenyl-1,4-benzoquinol => 5-Methoxy-2-methyl-3-(all-trans-polyprenyl)benzene-1,4-diol. S-Adenosyl-L-methionine + 2-Methoxy-6-all-trans-polyprenyl-1,4-benzoquinol <=> S-Adenosyl-L-homocysteine + 5-Methoxy-2-methyl-3-(all-trans-polyprenyl)benzene-1,4-diol (R09737, EC 2.1.1.201). Catalysed by demethylmenaquinone methyltransferase / 2-methoxy-6-polyprenyl-1,4-benzoquinol methylase: STRCI_004743.
  Demethylmenaquinol => Menaquinol. Demethylmenaquinol + S-Adenosyl-L-methionine <=> Menaquinol + S-Adenosyl-L-homocysteine (R09736, EC 2.1.1.163). Catalysed by demethylmenaquinone methyltransferase / 2-methoxy-6-polyprenyl-1,4-benzoquinol methylase: STRCI_004743.
  4-Hydroxy-3-polyprenylbenzoate => 2-Polyprenylphenol. 2-Polyprenylphenol + CO2 <=> 4-Hydroxy-3-polyprenylbenzoate (R04985, EC 4.1.1.98). Catalysed by 4-hydroxy-3-polyprenylbenzoate decarboxylase: STRCI_004683; flavin prenyltransferase: STRCI_004685.
  Phylloquinone => Phylloquinol. Phylloquinone + NADH + H+ <=> Phylloquinol + NAD+ (R03816, EC 1.6.5.2). Catalysed by NAD(P)H dehydrogenase (quinone): STRCI_000145; NAD(P)H dehydrogenase (quinone): wrbA (STRCI_000699); NAD(P)H dehydrogenase (quinone): STRCI_002741, STRCI_004782, STRCI_007446.
  Menaquinone => Menaquinol. Menaquinone + H+ + NADH <=> Menaquinol + NAD+ (R02964, EC 1.6.5.2). Catalysed by NAD(P)H dehydrogenase (quinone): STRCI_000145; NAD(P)H dehydrogenase (quinone): wrbA; NAD(P)H dehydrogenase (quinone): STRCI_002741, STRCI_004782, STRCI_007446.
  3-(4-Hydroxyphenyl)pyruvate => Homogentisate. 3-(4-Hydroxyphenyl)pyruvate + Oxygen <=> Homogentisate + CO2 (R02521, EC 1.13.11.27). Catalysed by 4-hydroxyphenylpyruvate dioxygenase: hppD (STRCI_003276).
  2-Polyprenyl-6-methoxy-1,4-benzoquinone + S-Adenosyl-L-methionine <=> 2-Polyprenyl-3-methyl-6-methoxy-1,4-benzoquinone + S-Adenosyl-L-homocysteine (R08774). Catalysed by demethylmenaquinone methyltransferase / 2-methoxy-6-polyprenyl-1,4-benzoquinol methylase: STRCI_004743.

Compounds on the reference map, across all species:
L-Tyrosine; 4-Hydroxybenzoate; p-Coumaroyl-CoA; Chorismate; Geranyl diphosphate; Geranylgeranyl diphosphate; Ubiquinol; Ubiquinone; trans-Cinnamate; Homogentisate; 4-Coumarate; Menaquinone; Isochorismate; 3-(4-Hydroxyphenyl)pyruvate; Phylloquinone; alpha-Tocopherol; gamma-Tocopherol; 2-Succinylbenzoate; 4-Hydroxybenzoyl-CoA; 2-Succinylbenzoyl-CoA; Phylloquinol; 1,4-Dihydroxy-2-naphthoate; (R)-3-(4-Hydroxyphenyl)lactate; 4-(beta-D-Glucosyloxy)benzoate; all-trans-Nonaprenyl diphosphate; Phytyl diphosphate; 2-Polyprenylphenol; (1R,6R)-6-Hydroxy-2-succinylcyclohexa-2,4-diene-1-carboxylate; Menaquinol; all-trans-Polyprenyl diphosphate; 4-Hydroxy-3-polyprenylbenzoate; Vitamin K1 epoxide; Spirodilactone; Geranylhydroquinone; 2-Phytyl-1,4-naphthoquinone; delta-Tocopherol; beta-Tocopherol; alpha-Tocotrienol; beta-Tocotrienol; gamma-Tocotrienol; delta-Tocotrienol; 1,4-Dihydroxy-2-naphthoyl-CoA; 2-Methyl-6-phytylquinol; 2,3-Dimethyl-5-phytylquinol; 2-Succinyl-5-enolpyruvyl-6-hydroxy-3-cyclohexene-1-carboxylate; Plastoquinol-9; Futalosine; Dehypoxanthine futalosine; Cyclic dehypoxanthine futalosine; 1,4-Dihydroxy-6-naphthoate; Shikonin; 2-Polyprenyl-6-hydroxyphenol; 2-Polyprenyl-6-methoxyphenol; 3,4-Dihydroxy-5-polyprenylbenzoate; 3-Methoxy-4-hydroxy-5-polyprenylbenzoate; 2-Polyprenyl-3-methyl-6-methoxy-1,4-benzoquinone; 2-Polyprenyl-3-methyl-5-hydroxy-6-methoxy-1,4-benzoquinone; 2-Methyl-6-solanyl-1,4-benzoquinol; Geranyl-hydroxybenzoate; 3''-Hydroxy-geranylhydroquinone; Deoxyshikonin; Dihydroechinofuran; Dihydroshikonofuran; Demethylmenaquinol; 2-Methoxy-6-all-trans-polyprenyl-1,4-benzoquinol; 5-Methoxy-2-methyl-3-(all-trans-polyprenyl)benzene-1,4-diol; 2,3-Epoxymenaquinone; 6-Geranylgeranyl-2-methylbenzene-1,4-diol; 6-Geranylgeranyl-2,3-dimethylbenzene-1,4-diol; 3-[(1-Carboxyvinyl)oxy]benzoate; 6-Amino-6-deoxyfutalosine; Demethylphylloquinol; 3-Demethylubiquinol; 2-Carboxy-1,4-naphthoquinone

Modules complete in this genome:
  Menaquinone biosynthesis, futalosine pathway (M00930)

Related pathways:
  Oxidative phosphorylation; Phenylalanine, tyrosine and tryptophan biosynthesis; Terpenoid backbone biosynthesis
